# Lysine biosynthesis - Mycobacterium antarcticum
KEGG pathway myq00300
Organism: Mycobacterium antarcticum (Prokaryotes > Bacteria > Actinomycetota > Mycolicibacterium)
Genes are placed on KEGG's reference pathway by orthology. The organism may not use every step.
Only part of this genome's gene assignments is listed here.
Class: Metabolism > Amino acid metabolism

Lysine biosynthesis, succinyl-DAP pathway, aspartate => lysine (module M00016, complete in this genome)
1. L-Aspartate => 4-Phospho-L-aspartate. ATP + L-Aspartate <=> ADP + 4-Phospho-L-aspartate (R00480, EC 2.7.2.4). Catalysed by aspartate kinase: ask (TUM20985_04550).
2. 4-Phospho-L-aspartate => L-Aspartate 4-semialdehyde. L-Aspartate 4-semialdehyde + Orthophosphate + NADP+ <=> 4-Phospho-L-aspartate + NADPH + H+ (R02291, EC 1.2.1.11). Catalysed by aspartate-semialdehyde dehydrogenase: asd (TUM20985_04560).
3. L-Aspartate 4-semialdehyde => (2S,4S)-4-Hydroxy-2,3,4,5-tetrahydrodipicolinate. L-Aspartate 4-semialdehyde + Pyruvate <=> (2S,4S)-4-Hydroxy-2,3,4,5-tetrahydrodipicolinate + H2O (R10147, EC 4.3.3.7). Catalysed by 4-hydroxy-tetrahydrodipicolinate synthase: TUM20985_38700.
4. (2S,4S)-4-Hydroxy-2,3,4,5-tetrahydrodipicolinate => 2,3,4,5-Tetrahydrodipicolinate. 2,3,4,5-Tetrahydrodipicolinate + NAD+ + H2O <=> (2S,4S)-4-Hydroxy-2,3,4,5-tetrahydrodipicolinate + NADH + H+ (R04198, EC 1.17.1.8). Catalysed by 4-hydroxy-tetrahydrodipicolinate reductase: dapB_5 (TUM20985_16590), dapB_8 (TUM20985_35340). Alternatively: 2,3,4,5-Tetrahydrodipicolinate + NADP+ + H2O <=> (2S,4S)-4-Hydroxy-2,3,4,5-tetrahydrodipicolinate + NADPH + H+ (R04199, EC 1.17.1.8). Catalysed by 4-hydroxy-tetrahydrodipicolinate reductase: dapB_5, dapB_8.
5. 2,3,4,5-Tetrahydrodipicolinate => N-Succinyl-2-L-amino-6-oxoheptanedioate. Succinyl-CoA + 2,3,4,5-Tetrahydrodipicolinate + H2O <=> CoA + N-Succinyl-2-L-amino-6-oxoheptanedioate (R04365, EC 2.3.1.117). Catalysed by 2,3,4,5-tetrahydropyridine-2,6-dicarboxylate N-succinyltransferase: dapD (TUM20985_13460).
6. N-Succinyl-2-L-amino-6-oxoheptanedioate <=> N-Succinyl-LL-2,6-diaminoheptanedioate. N-Succinyl-LL-2,6-diaminoheptanedioate + 2-Oxoglutarate <=> N-Succinyl-2-L-amino-6-oxoheptanedioate + L-Glutamate (R04475, EC 2.6.1.17). Catalysed by acetylornithine/N-succinyldiaminopimelate aminotransferase: argD (TUM20985_29620).
7. N-Succinyl-LL-2,6-diaminoheptanedioate => LL-2,6-Diaminoheptanedioate. N-Succinyl-LL-2,6-diaminoheptanedioate + H2O <=> Succinate + LL-2,6-Diaminoheptanedioate (R02734, EC 3.5.1.18). Catalysed by succinyl-diaminopimelate desuccinylase: dapE (TUM20985_13470).
8. LL-2,6-Diaminoheptanedioate <=> meso-2,6-Diaminoheptanedioate (R02735, EC 5.1.1.7). Catalysed by diaminopimelate epimerase: dapF (TUM20985_34930).
9. meso-2,6-Diaminoheptanedioate => L-Lysine. meso-2,6-Diaminoheptanedioate <=> L-Lysine + CO2 (R00451, EC 4.1.1.20). Catalysed by diaminopimelate decarboxylase: lysA_1 (TUM20985_14930), lysA_2 (TUM20985_37940).

Further reactions
* meso-2,6-Diaminoheptanedioate => UDP-N-acetylmuramoyl-L-alanyl-gamma-D-glutamyl-meso-2,6-diaminopimelate. ATP + UDP-N-acetylmuramoyl-L-alanyl-D-glutamate + meso-2,6-Diaminoheptanedioate <=> ADP + Orthophosphate + UDP-N-acetylmuramoyl-L-alanyl-gamma-D-glutamyl-meso-2,6-diaminopimelate (R02788, EC 6.3.2.13). Catalysed by UDP-N-acetylmuramoyl-L-alanyl-D-glutamate--2,6-diaminopimelate ligase: murE (TUM20985_22410).
* UDP-N-acetylmuramoyl-L-alanyl-gamma-D-glutamyl-meso-2,6-diaminopimelate => UDP-N-acetylmuramoyl-L-alanyl-D-glutamyl-6-carboxy-L-lysyl-D-alanyl-D-alanine. ATP + UDP-N-acetylmuramoyl-L-alanyl-gamma-D-glutamyl-meso-2,6-diaminopimelate + D-Alanyl-D-alanine <=> ADP + Orthophosphate + UDP-N-acetylmuramoyl-L-alanyl-D-glutamyl-6-carboxy-L-lysyl-D-alanyl-D-alanine (R04617, EC 6.3.2.10). Catalysed by UDP-N-acetylmuramoyl-tripeptide--D-alanyl-D-alanine ligase: murF (TUM20985_22420).

Modules complete in this genome
* Lysine biosynthesis, succinyl-DAP pathway, aspartate => lysine (M00016)
